Predicted complex C1QTNF7-ICAM4-MYOM2
Organism: Homo sapiens
Complex Portal accession: CPX-22280

Components:
- MYOM2 (Myomesin-2, UniProt P54296)
- ICAM4 (Intercellular adhesion molecule 4, UniProt Q14773)
- C1QTNF7 (Complement C1q tumor necrosis factor-related protein 7, UniProt Q9BXJ2)

hu.MAP: huMAP3_06073.1
Evidence: machine learning method evidence used in automatic assertion (ECO:0008004)